Organism: Gossypium hirsutum
Source: MapMan bin assignment (PLAZA 5.0)

Genes assigned to this bin (5):
Gohir.A01G012800, Gohir.A13G060000, Gohir.D01G014000, Gohir.D12G137566, Gohir.D13G061900

MapMan bin: Protein biosynthesis > ribosome biogenesis > rRNA biosynthesis > rRNA transcription > rDNA chromatin transcription factor (NCL)
Identifier: 17.1.1.1.1
Parent bin: Protein biosynthesis > ribosome biogenesis > rRNA biosynthesis > rRNA transcription
